Organism: Deinococcus aerius. Proteins placed by automatic annotation (unreviewed entries).

Sub-pathway: 2-hydroxy-3-oxobutyl phosphate from D-ribulose 5-phosphate
Step 1 of 1: 3,4-dihydroxy-2-butanone-4-phosphate synthase (EC 4.1.99.12); GTP cyclohydrolase II (EC 3.5.4.25). Genes: ribBA (DAERI_060235, A0A2I9DYK7)
  D-ribulose 5-phosphate = (2S)-2-hydroxy-3-oxobutyl phosphate + formate + H(+) [RHEA:18457]
  GTP + 4 H2O = 2,5-diamino-6-hydroxy-4-(5-phosphoribosylamino)-pyrimidine + formate + 2 phosphate + 3 H(+) [RHEA:23704]

Sub-pathway: 5-amino-6-(D-ribitylamino)uracil from GTP
Step 2 of 4: diaminohydroxyphosphoribosylaminopyrimidine deaminase (EC 3.5.4.26); 5-amino-6-(5-phosphoribosylamino)uracil reductase (EC 1.1.1.193). Genes: DAERI_060233 (A0A2I9CVK9)
  2,5-diamino-6-hydroxy-4-(5-phosphoribosylamino)-pyrimidine + H2O + H(+) = 5-amino-6-(5-phospho-D-ribosylamino)uracil + NH4(+) [RHEA:21868]
  5-amino-6-(5-phospho-D-ribitylamino)uracil + NADP(+) = 5-amino-6-(5-phospho-D-ribosylamino)uracil + NADPH + H(+) [RHEA:17845]

Sub-pathway: riboflavin from 2-hydroxy-3-oxobutyl phosphate and 5-amino-6-(D-ribitylamino)uracil
Step 1 of 2: 6,7-dimethyl-8-ribityllumazine synthase (EC 2.5.1.78). Genes: ribH (DAERI_060236, A0A2I9D5P4)
  (2S)-2-hydroxy-3-oxobutyl phosphate + 5-amino-6-(D-ribitylamino)uracil = 6,7-dimethyl-8-(1-D-ribityl)lumazine + phosphate + 2 H2O + H(+) [RHEA:26152]

Pathway: riboflavin biosynthesis (cofactor biosynthesis) in Deinococcus aerius.
